Organism: Streptomyces hainanensis. Proteins placed by automatic annotation (unreviewed entries).

Sub-pathway: UDP-alpha-D-glucuronate from UDP-alpha-D-glucose
Step 1 of 1: UDP-glucose 6-dehydrogenase (EC 1.1.1.22). Genes: E1283_30140 (A0A4R4SUZ0)
  UDP-alpha-D-glucose + 2 NAD(+) + H2O = UDP-alpha-D-glucuronate + 2 NADH + 3 H(+) [RHEA:23596]

Pathway: UDP-alpha-D-glucuronate biosynthesis (nucleotide-sugar biosynthesis) in Streptomyces hainanensis.
